Nucleotide Salvage Pathway in Halanaerobium saccharolyticum subsp saccharolyticum DSM 6643 type strain DSM 6643
Subsystem of EMBL GEMs Halanaerobium saccharolyticum subsp saccharolyticum DSM 6643 type strain DSM 6643, a genome-scale metabolic model of Halanaerobium saccharolyticum subsp saccharolyticum DSM 6643 type strain DSM 6643. It holds 86 reactions and 50 genes.
The model file names no subsystems; reactions are grouped by the subsystem or pathway that their identifiers have in BiGG, VMH, KEGG or MetaCyc, so a group may be only a fragment of its pathway.

1. Adenylate kinase, EC 2.7.4.3
   AMP + ATP <-> 2 ADP  (cytosol)
   Genes: WP_005487024.1

2. Ap4A synthetase, EC 2.7.7
   2 ATP + H+ -> P1,P4-Bis(5'-adenosyl) tetraphosphate + Diphosphate  (cytosol)
   Genes: WP_005486989.1

3. Ap4A hydrolase, EC 3.6.1.41
   P1,P4-Bis(5'-adenosyl) tetraphosphate + H2O -> 2 ADP + 2 H+  (cytosol)
   Genes: WP_005487914.1 or WP_040476949.1

4. ATP amine hydrolysis (spontaneous), EC 3.5.4.18
   ATP + H+ + H2O -> ITP + Ammonium  (cytosol)
   Genes: none (spontaneous)

5. Nucleoside-triphosphatase (ITP), EC 3.6.1.5
   H2O + ITP -> H+ + IDP + Phosphate  (cytosol)
   Genes: WP_005488854.1

6. Nucleoside triphosphate pyrophosphorylase (itp), EC 3.6.1.8
   H2O + ITP -> H+ + IMP + Diphosphate  (cytosol)
   Genes: WP_005489643.1 or WP_005489775.1

7. 5'-nucleotidase (IMP), EC 3.1.3.5
   H2O + IMP -> Inosine + Phosphate  (cytosol)
   Genes: WP_005489115.1

8. Inosine hydrolase, EC 3.2.2.8
   H2O + Inosine -> Hypoxanthine + D-Ribose  (cytosol)
   Genes: WP_005490112.1

9. Hypoxanthine phosphoribosyltransferase (Hypoxanthine), EC 2.4.2.8
   Hypoxanthine + 5-Phospho-alpha-D-ribose 1-diphosphate -> IMP + Diphosphate  (cytosol)
   Genes: WP_005486966.1 or WP_005488962.1

10. Purine-nucleoside phosphorylase (Inosine), EC 2.4.2.15
   Inosine + Phosphate <-> Hypoxanthine + Alpha-D-Ribose 1-phosphate  (cytosol)
   Genes: WP_005487685.1 or WP_005488650.1

11. Purine-nucleoside phosphorylase (Deoxyinosine), EC 2.4.2.4
   Deoxyinosine + Phosphate <-> 2-Deoxy-D-ribose 1-phosphate + Hypoxanthine  (cytosol)
   Genes: WP_005487685.1 or WP_005488650.1

12. Deoxyuridine phosphorylase, EC 2.4.2.4
   Deoxyuridine + Phosphate <-> 2-Deoxy-D-ribose 1-phosphate + Uracil  (cytosol)
   Genes: WP_005488649.1 or WP_005488650.1

13. Purine-nucleoside phosphorylase (Deoxyadenosine), EC 2.4.2.1
   Deoxyadenosine + Phosphate <-> 2-Deoxy-D-ribose 1-phosphate + Adenine  (cytosol)
   Genes: WP_005487685.1 or WP_005488650.1

14. Purine-nucleoside phosphorylase (Deoxyguanosine), EC 2.4.2.4
   Deoxyguanosine + Phosphate <-> 2-Deoxy-D-ribose 1-phosphate + Guanine  (cytosol)
   Genes: WP_005487685.1 or WP_005488650.1

15. Thymidine phosphorylase, EC 2.4.2.4
   Phosphate + Thymidine <-> 2-Deoxy-D-ribose 1-phosphate + Thymine  (cytosol)
   Genes: WP_005488649.1

16. Guanine phosphoribosyltransferase, EC 2.4.2.8
   Guanine + 5-Phospho-alpha-D-ribose 1-diphosphate -> GMP + Diphosphate  (cytosol)
   Genes: WP_005486966.1 or WP_005488962.1 or WP_005489674.1

17. Guanylate kinase (GMP:ATP), EC 2.7.4.8
   ATP + GMP <-> ADP + GDP  (cytosol)
   Genes: WP_005488871.1

18. 5'-nucleotidase (GMP), EC 3.1.3.5
   GMP + H2O -> Guanosine + Phosphate  (cytosol)
   Genes: WP_005487595.1 or WP_005489115.1

19. Purine-nucleoside phosphorylase (Guanosine), EC 2.4.2.15
   Guanosine + Phosphate <-> Guanine + Alpha-D-Ribose 1-phosphate  (cytosol)
   Genes: WP_005487685.1 or WP_005488650.1

20. Purine-nucleoside phosphorylase (Adenosine), EC 2.4.2.1
   Adenosine + Phosphate <-> Adenine + Alpha-D-Ribose 1-phosphate  (cytosol)
   Genes: WP_005487685.1 or WP_005488650.1

21. Adenine deaminase, EC 3.5.4.2
   Adenine + H+ + H2O -> Hypoxanthine + Ammonium  (cytosol)
   Genes: WP_005487895.1 or WP_005490365.1

22. Adenine phosphoribosyltransferase, EC 2.4.2.8
   Adenine + 5-Phospho-alpha-D-ribose 1-diphosphate -> AMP + Diphosphate  (cytosol)
   Genes: WP_005489674.1

23. Purine-nucleoside phosphorylase (Xanthosine), EC 2.4.2.1
   Phosphate + Xanthosine <-> Alpha-D-Ribose 1-phosphate + Xanthine  (cytosol)
   Genes: WP_005487685.1 or WP_005488650.1

24. Pyrimidine-nucleoside phosphorylase (uracil), EC 2.4.2.3
   Phosphate + Uridine <-> Alpha-D-Ribose 1-phosphate + Uracil  (cytosol)
   Genes: WP_005487896.1 or WP_005488649.1 or WP_005490084.1

25. Uracil phosphoribosyltransferase, EC 2.4.2.9
   5-Phospho-alpha-D-ribose 1-diphosphate + Uracil -> Diphosphate + UMP  (cytosol)
   Genes: WP_005489328.1 or WP_040476980.1

26. 5'-nucleotidase (UMP), EC 3.1.3.5
   H2O + UMP -> Phosphate + Uridine  (cytosol)
   Genes: WP_005487595.1 or WP_005489115.1

27. Uridine kinase  ATPUridine, EC 2.7.1.48
   ATP + Uridine -> ADP + H+ + UMP  (cytosol)
   Genes: WP_005488795.1 or WP_005489748.1

28. UMP kinase, EC 2.7.4.4
   ATP + UMP <-> ADP + UDP  (cytosol)
   Genes: WP_005488601.1 or WP_005488821.1

29. Uridine kinase (GTP:Uridine), EC 2.7.1.48
   GTP + Uridine -> GDP + H+ + UMP  (cytosol)
   Genes: WP_005488795.1 or WP_005489748.1

30. Xanthine phosphoribosyltransferase, EC 2.4.2.8
   5-Phospho-alpha-D-ribose 1-diphosphate + Xanthine -> Diphosphate + Xanthosine 5'-phosphate  (cytosol)

31. 5'-nucleotidase (XMP), EC 3.1.3.5
   H2O + Xanthosine 5'-phosphate -> Phosphate + Xanthosine  (cytosol)
   Genes: WP_005487595.1 or WP_005489115.1

32. Xanthosine hydrolase, EC 3.2.2.1
   H2O + Xanthosine -> D-Ribose + Xanthine  (cytosol)
   Genes: WP_005490112.1

33. Cytosine deaminase, EC 3.5.4.1
   Cytosine + H+ + H2O -> Ammonium + Uracil  (cytosol)
   Genes: WP_005489257.1

34. Cytidylate kinase (CMP), EC 2.7.4.25
   ATP + CMP <-> ADP + CDP  (cytosol)
   Genes: WP_005488821.1

35. Pyruvate kinase(4), EC 2.7.1.40
   CDP + H+ + Phosphoenolpyruvate -> CTP + Pyruvate  (cytosol)

36. Nucleoside-triphosphatase (CTP), EC 3.6.1.5
   CTP + H2O -> CDP + H+ + Phosphate  (cytosol)
   Genes: WP_005488854.1

37. Ribonucleoside-diphosphate reductase (CDP), EC 1.17.4.1
   CDP + Reduced thioredoxin -> DCDP + H2O + Oxidized thioredoxin  (cytosol)
   Genes: WP_005489311.1

38. Cytidylate kinase (dCMP), EC 2.7.4.25
   ATP + DCMP <-> ADP + DCDP  (cytosol)
   Genes: WP_005488821.1

39. Nucleoside triphosphate pyrophosphorylase (ctp), EC 3.6.1.8
   CTP + H2O -> CMP + H+ + Diphosphate  (cytosol)
   Genes: WP_005489643.1

40. Ribonucleoside triphosphate reductase  CTP, EC 1.17.4.2
   CTP + Reduced thioredoxin -> DCTP + H2O + Oxidized thioredoxin  (cytosol)
   Genes: WP_005488494.1

41. DCTP deaminase, EC 3.5.4.13
   DCTP + H+ + H2O -> DUTP + Ammonium  (cytosol)
   Genes: WP_005487064.1

42. DUTP diphosphatase, EC 3.6.1.23
   DUTP + H2O -> DUMP + H+ + Diphosphate  (cytosol)
   Genes: WP_005488569.1 or WP_005488958.1 or WP_005489643.1

43. 5'-nucleotidase (dUMP), EC 3.1.3.89
   DUMP + H2O -> Deoxyuridine + Phosphate  (cytosol)
   Genes: WP_005487595.1

44. Deoxyuridine kinase (ATP:Deoxyuridine), EC 2.7.1.21
   ATP + Deoxyuridine -> ADP + DUMP + H+  (cytosol)
   Genes: WP_005489322.1

45. Thymidylate synthase, EC 2.1.1.45
   DUMP + 5,10-Methylenetetrahydrofolate -> 7,8-Dihydrofolate + DTMP  (cytosol)
   Genes: WP_005488480.1 or WP_005488939.1

46. DTMP kinase, EC 2.7.4.9
   ATP + DTMP <-> ADP + DTDP  (cytosol)
   Genes: WP_005489265.1

47. Nucleoside-diphosphate kinase (ATP:dTDP), EC 2.7.4.6
   ATP + DTDP <-> ADP + DTTP  (cytosol)

48. Nucleoside triphosphate pyrophosphorylase (dttp), EC 3.6.1.19
   DTTP + H2O -> DTMP + H+ + Diphosphate  (cytosol)
   Genes: WP_005488958.1 or WP_005489643.1

49. 5'-nucleotidase (dTMP), EC 3.1.3.89
   DTMP + H2O -> Phosphate + Thymidine  (cytosol)
   Genes: WP_005487595.1

50. Thymidine kinase (ATP:thymidine), EC 2.7.1.21
   ATP + Thymidine -> ADP + DTMP + H+  (cytosol)
   Genes: WP_005489322.1

51. Uridylate kinase (dUMP), EC 2.7.4.9
   ATP + DUMP <-> ADP + DUDP  (cytosol)
   Genes: WP_005488601.1 or WP_005488821.1

52. Nucleoside triphosphate pyrophosphorylase (dctp), EC 3.6.1.65
   DCTP + H2O -> DCMP + H+ + Diphosphate  (cytosol)
   Genes: WP_005488958.1 or WP_005489643.1

53. 5'-nucleotidase (dCMP), EC 3.1.3.89
   DCMP + H2O -> Deoxycytidine + Phosphate  (cytosol)
   Genes: WP_005487595.1

54. Deoxycytidine deaminase, EC 3.5.4.5
   Deoxycytidine + H+ + H2O -> Deoxyuridine + Ammonium  (cytosol)
   Genes: WP_005489717.1

55. Diguanylate cyclase
   2 GTP -> 2 Diphosphate + Cyclic diguanosine monophosphate  (cytosol)
   Genes: WP_005487544.1 or WP_005487739.1 or WP_005487869.1 or WP_005487975.1 or WP_005488287.1 or WP_005488836.1 or WP_005488985.1 or WP_005489447.1

56. GTP amine hydrolysis (spontaneous)
   GTP + H+ + H2O -> Ammonium + XTP  (cytosol)
   Genes: none (spontaneous)

57. Nucleoside triphosphate pyrophosphorylase (xtp), EC 3.6.1.66
   H2O + XTP -> H+ + Diphosphate + Xanthosine 5'-phosphate  (cytosol)
   Genes: WP_005489775.1

58. Linear diguanylate phosphodiesterase
   H2O + 5-Phosphoguanylyl(3->5)guanosine -> 2 GMP + H+  (cytosol)

59. Nucleoside-diphosphate kinase (ATP:GDP), EC 2.7.4.6
   ATP + GDP <-> ADP + GTP  (cytosol)

60. Nicotinate-nucleotide adenylyltransferase, EC 2.7.7.18
   ATP + H+ + Nicotinate D-ribonucleotide <-> Deamino-NAD+ + Diphosphate  (cytosol)
   Genes: WP_005487569.1

61. 5'-nucleotidase (CMP), EC 3.1.3.91
   CMP + H2O -> Cytidine + Phosphate  (cytosol)
   Genes: WP_005487595.1 or WP_005489115.1

62. Cytidine deaminase, EC 3.5.4.5
   Cytidine + H+ + H2O -> Ammonium + Uridine  (cytosol)
   Genes: WP_005489717.1

63. ATP:cytidine 5'-phosphotransferase, EC 2.7.1.48
   ATP + Cytidine -> ADP + CMP + H+  (cytosol)
   Genes: WP_005489748.1

64. Cytidine kinase (GTP), EC 2.7.1.48
   Cytidine + GTP -> CMP + GDP + H+  (cytosol)
   Genes: WP_005488795.1 or WP_005489748.1

65. 5'-nucleotidase (AMP), EC 3.1.3.5
   AMP + H2O -> Adenosine + Phosphate  (cytosol)
   Genes: WP_005487595.1 or WP_005489115.1

66. Adenosine kinase, EC 2.7.1.74
   Adenosine + ATP -> ADP + AMP + H+  (cytosol)
   Genes: WP_005490411.1

67. Nucleoside-triphosphatase (GTP), EC 3.6.5.6
   GTP + H2O -> GDP + H+ + Phosphate  (cytosol)
   Genes: WP_005488854.1

68. Nucleoside triphosphate pyrophosphorylase (gtp), EC 3.6.1.8
   GTP + H2O -> GMP + H+ + Diphosphate  (cytosol)
   Genes: WP_005489643.1

69. Nucleoside triphosphate pyrophosphorylase (atp), EC 3.6.1.8
   ATP + H2O -> AMP + H+ + Diphosphate  (cytosol)
   Genes: WP_005489643.1

70. Nucleoside triphosphate pyrophosphorylase (utp), EC 3.6.1.8
   H2O + UTP -> H+ + Diphosphate + UMP  (cytosol)
   Genes: WP_005489643.1

71. Ribonucleoside-diphosphate reductase (ADP), EC 1.17.4.1
   ADP + Reduced thioredoxin -> DADP + H2O + Oxidized thioredoxin  (cytosol)
   Genes: WP_005489311.1

72. Deoxyadenylate kinase, EC 2.7.4.3
   ATP + DAMP <-> ADP + DADP  (cytosol)
   Genes: WP_005487024.1 or WP_005488641.1

73. Ribonucleoside-diphosphate reductase (GDP), EC 1.17.4.1
   GDP + Reduced thioredoxin -> DGDP + H2O + Oxidized thioredoxin  (cytosol)
   Genes: WP_005489311.1

74. Deoxyguanylate kinase (dGMP:ATP), EC 2.7.4.8
   ATP + DGMP <-> ADP + DGDP  (cytosol)
   Genes: WP_005488871.1

75. Ribonucleoside-diphosphate reductase (UDP), EC 1.17.4.1
   Reduced thioredoxin + UDP -> DUDP + H2O + Oxidized thioredoxin  (cytosol)
   Genes: WP_005489311.1

76. Ribonucleoside triphosphate reductase  ATP, EC 1.17.4.2
   ATP + Reduced thioredoxin -> DATP + H2O + Oxidized thioredoxin  (cytosol)
   Genes: WP_005488494.1

77. DATP amine hydrolysis (spontaneous)
   DATP + H+ + H2O -> DITP + Ammonium  (cytosol)
   Genes: none (spontaneous)

78. Nucleoside triphosphate pyrophosphorylase (ditp), EC 3.6.1.66
   DITP + H2O -> DIMP + H+ + Diphosphate  (cytosol)
   Genes: WP_005489643.1 or WP_005489775.1

79. 5'-nucleotidase (dIMP)
   DIMP + H2O -> Deoxyinosine + Phosphate  (cytosol)

80. Nucleoside triphosphate pyrophosphorylase (datp), EC 3.6.1.19
   DATP + H2O -> DAMP + H+ + Diphosphate  (cytosol)
   Genes: WP_005489643.1

81. 5'-nucleotidase (dAMP), EC 3.1.3.89
   DAMP + H2O -> Deoxyadenosine + Phosphate  (cytosol)
   Genes: WP_005487595.1

82. Ribonucleoside triphosphate reductase  GTP, EC 1.17.4.2
   GTP + Reduced thioredoxin -> DGTP + H2O + Oxidized thioredoxin  (cytosol)
   Genes: WP_005488494.1

83. Nucleoside triphosphate pyrophosphorylase (dgtp), EC 3.6.1.19
   DGTP + H2O -> DGMP + H+ + Diphosphate  (cytosol)
   Genes: WP_005489643.1

84. 5'-nucleotidase (dGMP), EC 3.1.3.89
   DGMP + H2O -> Deoxyguanosine + Phosphate  (cytosol)
   Genes: WP_005487595.1

85. Nucleoside triphosphate tripolyhydrolase, EC 3.1.5.1
   DGTP + H2O -> Deoxyguanosine + Inorganic triphosphate  (cytosol)
   Genes: WP_005489701.1

86. Ribonucleoside triphosphate reductase  UTP, EC 1.17.4.2
   Reduced thioredoxin + UTP -> DUTP + H2O + Oxidized thioredoxin  (cytosol)
   Genes: WP_005488494.1

Genes: WP_005487895.1, WP_005490365.1, WP_005487024.1, WP_005490411.1, WP_005489674.1, WP_005487914.1, WP_040476949.1, WP_005486989.1, WP_005489257.1, WP_005489717.1, WP_005489748.1, WP_005488795.1, WP_005488821.1, WP_005488641.1, WP_005487064.1, WP_005488871.1, WP_005487544.1, WP_005487739.1, WP_005487869.1, WP_005487975.1, WP_005488287.1, WP_005488836.1, WP_005488985.1, WP_005489447.1, WP_005489265.1, WP_005489322.1, WP_005488649.1, WP_005488650.1, WP_005488569.1, WP_005488958.1, WP_005489643.1, WP_005486966.1, WP_005488962.1, WP_005490112.1, WP_005487569.1, WP_005487595.1, WP_005489115.1, WP_005488854.1, WP_005489775.1, WP_005489701.1, WP_005487685.1, WP_005487896.1, WP_005490084.1, WP_005489311.1, WP_005488494.1, WP_005488480.1, WP_005488939.1, WP_005488601.1, WP_005489328.1, WP_040476980.1